Organism: Chloroherpeton thalassium ATCC 35110. Proteins placed by automatic annotation (unreviewed entries).

Sub-pathway: L-glutamate 5-semialdehyde from L-glutamate
Step 1 of 2: glutamate 5-kinase (EC 2.7.2.11). Genes: proB (Ctha_1447, B3QRV3)
  L-glutamate + ATP = L-glutamyl 5-phosphate + ADP [RHEA:14877]
Step 2 of 2: glutamate-5-semialdehyde dehydrogenase (EC 1.2.1.41). Genes: proA (Ctha_1455, B3QRW1)
  L-glutamate 5-semialdehyde + phosphate + NADP(+) = L-glutamyl 5-phosphate + NADPH + H(+) [RHEA:19541]

Sub-pathway: L-proline from L-glutamate 5-semialdehyde
Step 1 of 1: pyrroline-5-carboxylate reductase (EC 1.5.1.2). Genes: proC (Ctha_2593, B3QY76)
  L-proline + NADP(+) = (S)-1-pyrroline-5-carboxylate + NADPH + 2 H(+) [RHEA:14109]
  L-proline + NAD(+) = (S)-1-pyrroline-5-carboxylate + NADH + 2 H(+) [RHEA:14105]

Pathway: L-proline biosynthesis (amino-acid biosynthesis) in Chloroherpeton thalassium ATCC 35110.
